MapMan bin: Solute transport > channels > VIC superfamily > cation channel (DMI1)
Species: Secale cereale
Database: MapMan bin assignment (PLAZA 5.0)
Identifier: 24.3.2.5
Parent bin: Solute transport > channels > VIC superfamily

Genes assigned to this bin (4):
- GWHGASIY001682
- GWHGASIY005095
- GWHGASIY016833
- GWHGASIY036995
